N(7)-methylguanine-tRNA biosynthesis in Pseudaminobacter soli (ex Li et al. 2025)

Class: tRNA modification. Proteins placed by automatic annotation (unreviewed entries).

Member: tRNA (guanine(46)-N(7))-methyltransferase (EC 2.1.1.33). Genes: trmB (C7I85_21405, A0A2P7S625)
  guanosine(46) in tRNA + S-adenosyl-L-methionine = N(7)-methylguanosine(46) in tRNA + S-adenosyl-L-homocysteine [RHEA:42708]
